FMN biosynthesis in Pedococcus dokdonensis

Class: Cofactor biosynthesis. Proteins placed by automatic annotation (unreviewed entries).

Sub-pathway: FMN from riboflavin (ATP route)
Step 1 of 1: riboflavin kinase (EC 2.7.1.26); FAD synthase (EC 2.7.7.2). Genes: SAMN04489867_0507 (A0A1H0M5Q6)
  riboflavin + ATP = FMN + ADP + H(+) [RHEA:14357]
  FMN + ATP + H(+) = FAD + diphosphate [RHEA:17237]
